Organism: Beta vulgaris
Source: MapMan bin assignment (PLAZA 5.0)

Genes assigned to this bin (2):
- EL10Ac6g13840
- EL10Ac6g13841

MapMan bin: Protein modification > phosphorylation > TKL protein kinase superfamily > receptor-like protein kinase (RLCK-Os)
Identifier: 18.4.1.45
Parent bin: Protein modification > phosphorylation > TKL protein kinase superfamily
